Protein glycosylation in Bradyrhizobium jicamae

Class: Protein modification. Proteins placed by automatic annotation (unreviewed entries).

Other members. Genes: CQ12_14400 (A0A0R3LRG9)
